Pyridoxine 5'-phosphate biosynthesis in Tabrizicola piscis

Class: Cofactor biosynthesis. Proteins placed by automatic annotation (unreviewed entries).

Sub-pathway: pyridoxine 5'-phosphate from D-erythrose 4-phosphate
Step 4 of 5: 4-hydroxythreonine-4-phosphate dehydrogenase (EC 1.1.1.262). Genes: pdxA (EI545_00100, A0A3S8U1B0)
  4-(phosphooxy)-L-threonine + NAD(+) = 3-amino-2-oxopropyl phosphate + CO2 + NADH [RHEA:32275]
Step 5 of 5: pyridoxine 5'-phosphate synthase (EC 2.6.99.2). Genes: pdxJ (EI545_08330, A0A3S8U5H5)
  3-amino-2-oxopropyl phosphate + 1-deoxy-D-xylulose 5-phosphate = pyridoxine 5'-phosphate + phosphate + 2 H2O + H(+) [RHEA:15265]
